# Phenylalanine, tyrosine and tryptophan biosynthesis - Silene latifolia (white campion)
KEGG pathway slaf00400
Organism: Silene latifolia (white campion) (Eukaryotes > Plants > Eudicots > Pink family)
Projected from a reference pathway through KEGG orthologs, so not all of it need apply to this organism.
Only part of this genome's gene assignments is listed here.
Class: Metabolism > Amino acid metabolism

Shikimate pathway, phosphoenolpyruvate + erythrose-4P => chorismate (module M00022, complete in this genome):
Step 1: Phosphoenolpyruvate + D-Erythrose 4-phosphate => 2-Dehydro-3-deoxy-D-arabino-heptonate 7-phosphate. Reaction R01826.
Step 2: 2-Dehydro-3-deoxy-D-arabino-heptonate 7-phosphate => 3-Dehydroquinate. 2-Dehydro-3-deoxy-D-arabino-heptonate 7-phosphate <=> 3-Dehydroquinate + Orthophosphate (R03083, EC 4.2.3.4). Catalysed by 3-dehydroquinate synthase: 141622360.
Step 3: 3-Dehydroquinate <=> 3-Dehydroshikimate. 3-Dehydroquinate <=> 3-Dehydroshikimate + H2O (R03084, EC 4.2.1.10). Catalysed by 3-dehydroquinate dehydratase / shikimate dehydrogenase: 141592666.
Step 4: 3-Dehydroshikimate <=> Shikimate. Shikimate + NADP+ <=> 3-Dehydroshikimate + NADPH + H+ (R02413, EC 1.1.1.25). Catalysed by 3-dehydroquinate dehydratase / shikimate dehydrogenase: 141592666.
Step 5: Shikimate => Shikimate 3-phosphate. Reaction R02412.
Step 6: Shikimate 3-phosphate <=> 5-O-(1-Carboxyvinyl)-3-phosphoshikimate. Reaction R03460.
Step 7: 5-O-(1-Carboxyvinyl)-3-phosphoshikimate => Chorismate. 5-O-(1-Carboxyvinyl)-3-phosphoshikimate <=> Chorismate + Orthophosphate (R01714, EC 4.2.3.5). Catalysed by chorismate synthase: 141596293.

Tryptophan biosynthesis, chorismate => tryptophan (module M00023, complete in this genome):
Step 1: Chorismate => Anthranilate. Chorismate + Ammonia <=> Anthranilate + Pyruvate + H2O (R00985, EC 4.1.3.27). Catalysed by anthranilate synthase component I: 141622906, 141637553; anthranilate synthase component II: 141638671. Alternatively: Chorismate + L-Glutamine <=> Anthranilate + Pyruvate + L-Glutamate (R00986, EC 4.1.3.27). Catalysed by anthranilate synthase component I: 141622906, 141637553; anthranilate synthase component II: 141638671.
Step 2: Anthranilate <=> N-(5-Phospho-D-ribosyl)anthranilate. Reaction R01073.
Step 3: N-(5-Phospho-D-ribosyl)anthranilate <=> 1-(2-Carboxyphenylamino)-1-deoxy-D-ribulose 5-phosphate. Reaction R03509.
Step 4: 1-(2-Carboxyphenylamino)-1-deoxy-D-ribulose 5-phosphate <=> Indoleglycerol phosphate. 1-(2-Carboxyphenylamino)-1-deoxy-D-ribulose 5-phosphate <=> Indoleglycerol phosphate + CO2 + H2O (R03508, EC 4.1.1.48). Catalysed by indole-3-glycerol phosphate synthase: 141604678.
Step 5: Indoleglycerol phosphate <=> L-Tryptophan. L-Serine + Indoleglycerol phosphate <=> L-Tryptophan + D-Glyceraldehyde 3-phosphate + H2O (R02722, EC 4.2.1.20). Catalysed by tryptophan synthase alpha chain: 141652522; tryptophan synthase beta chain: 141612462.

Tyrosine biosynthesis, chorismate => arogenate => tyrosine (module M00040, partly present):
Step 1: Chorismate <=> Prephenate (R01715, EC 5.4.99.5). Catalysed by chorismate mutase: 141622414, 141634378.
Step 2: Prephenate => L-Arogenate. Reaction R01731.
Step 3: L-Arogenate => L-Tyrosine. L-Arogenate + NADP+ <=> L-Tyrosine + CO2 + NADPH + H+ (R00733, EC 1.3.1.78). Catalysed by arogenate dehydrogenase (NADP+), plant: 141606075.

Further reactions:
Phenylpyruvate <=> L-Phenylalanine. L-Phenylalanine + 2-Oxoglutarate <=> Phenylpyruvate + L-Glutamate (R00694, EC 2.6.1.1, 2.6.1.5, 2.6.1.9). Catalysed by aspartate aminotransferase, chloroplastic: 141612241; tyrosine aminotransferase: 141599868; histidinol-phosphate aminotransferase: 141586261; aspartate aminotransferase, cytoplasmic: 141653581; aspartate aminotransferase, mitochondrial: 141616788.
3-(4-Hydroxyphenyl)pyruvate <=> L-Tyrosine. L-Tyrosine + 2-Oxoglutarate <=> 3-(4-Hydroxyphenyl)pyruvate + L-Glutamate (R00734, EC 2.6.1.1, 2.6.1.5, 2.6.1.9). Catalysed by aspartate aminotransferase, chloroplastic: 141612241; tyrosine aminotransferase: 141599868; histidinol-phosphate aminotransferase: 141586261; aspartate aminotransferase, cytoplasmic: 141653581; aspartate aminotransferase, mitochondrial: 141616788.
Indoleglycerol phosphate <=> Indole. Indoleglycerol phosphate <=> Indole + D-Glyceraldehyde 3-phosphate (R02340, EC 4.2.1.20). Catalysed by tryptophan synthase alpha chain: 141652522; tryptophan synthase beta chain: 141612462.
Indole => L-Tryptophan. L-Serine + Indole <=> L-Tryptophan + H2O (R00674, EC 4.2.1.20). Catalysed by tryptophan synthase alpha chain: 141652522; tryptophan synthase beta chain: 141612462.

Modules complete in this genome:
Shikimate pathway, phosphoenolpyruvate + erythrose-4P => chorismate (M00022)
Tryptophan biosynthesis, chorismate => tryptophan (M00023)
